One subsystem of phaeogem Schizocladia ischiensis, a genome-scale metabolic model of Schizocladia ischiensis: 4 reactions and 1 gene.

1. S-Adenosyl-L-methionine:catechol O-methyltransferase
   S-adenosyl-L-methionine + (R)-noradrenaline -> normetanephrine + S-adenosyl-L-homocysteine + H+  (cytosol)
   Genes: S_ischiensis_contig3_8946_1

2. S-Adenosyl-L-methionine:catechol O-methyltransferase
   S-adenosyl-L-methionine + (R)-adrenaline -> metanephrine + S-adenosyl-L-homocysteine + H+  (cytosol)
   Genes: S_ischiensis_contig3_8946_1

3. 3,4-dihydroxyphenylglycol O-methyltransferase
   S-adenosyl-L-methionine + 3,4-dihydroxyphenylglycol -> 3-methoxy-4-hydroxyphenylglycol + S-adenosyl-L-homocysteine + H+  (cytosol)
   Genes: S_ischiensis_contig3_8946_1

4. 3,4-dihydroxymandelate O-methyltransferase
   S-adenosyl-L-methionine + 3,4-dihydroxymandelate -> vanillylmandelate + S-adenosyl-L-homocysteine + H+  (cytosol)
   Genes: S_ischiensis_contig3_8946_1

Subsystem: noradrenaline and adrenaline degradation